Organism: Pseudomonas syringae pv. coryli. Proteins placed by automatic annotation (unreviewed entries).

Other members. Genes: opgH (ALO75_04454, A0A0N8R7E7), opgG (ALO75_01363, A0A0P9NTC0)

Pathway: osmoregulated periplasmic glucan (OPG) biosynthesis (glycan metabolism) in Pseudomonas syringae pv. coryli.
